Photosynthesis > photophosphorylation > photosystem II > assembly > assembly factor (LTO1)
Carica papaya, MapMan bin assignment (PLAZA 5.0)

Identifier: 1.1.1.3.18
Parent bin: Photosynthesis > photophosphorylation > photosystem II > assembly

Genes assigned to this bin (1):
- Cpa.g.sc6.326
